Organism: Tepidamorphus gemmatus. Proteins placed by automatic annotation (unreviewed entries).

Member: dTDP-4-dehydrorhamnose 3,5-epimerase (EC 5.1.3.13). Genes: EDC22_11089 (A0A4R3M2L2)
  dTDP-4-dehydro-6-deoxy-alpha-D-glucose = dTDP-4-dehydro-beta-L-rhamnose [RHEA:16969]
Member: dTDP-4-dehydrorhamnose reductase (EC 1.1.1.133). Genes: EDC22_11087 (A0A4R3M299)
  dTDP-beta-L-rhamnose + NADP(+) = dTDP-4-dehydro-beta-L-rhamnose + NADPH + H(+) [RHEA:21796]

Pathway: dTDP-L-rhamnose biosynthesis (carbohydrate biosynthesis) in Tepidamorphus gemmatus.
